MapMan bin: Protein biosynthesis > ribosome biogenesis > large ribosomal subunit (LSU) > LSU processome > 60S ribosomal subunit cytoplasmic maturation
Species: Physcomitrium patens
Database: MapMan bin assignment (PLAZA 5.0)
Identifier: 17.1.2.2.3
Parent bin: Protein biosynthesis > ribosome biogenesis > large ribosomal subunit (LSU) > LSU processome
Child terms with annotated genes: Protein biosynthesis > ribosome biogenesis > large ribosomal subunit (LSU) > LSU processome > 60S ribosomal subunit cytoplasmic maturation > ribosome assembly GTPase (LSG1) (1); Protein biosynthesis > ribosome biogenesis > large ribosomal subunit (LSU) > LSU processome > 60S ribosomal subunit cytoplasmic maturation > maturation factor (REIL) (3); Protein biosynthesis > ribosome biogenesis > large ribosomal subunit (LSU) > LSU processome > 60S ribosomal subunit cytoplasmic maturation > maturation factor (NSA2) (1); Protein biosynthesis > ribosome biogenesis > large ribosomal subunit (LSU) > LSU processome > 60S ribosomal subunit cytoplasmic maturation > elongation-factor-like regulatory GTPase (Efl1) (1); Protein biosynthesis > ribosome biogenesis > large ribosomal subunit (LSU) > LSU processome > 60S ribosomal subunit cytoplasmic maturation > maturation factor (Sdo1) (1); Protein biosynthesis > ribosome biogenesis > large ribosomal subunit (LSU) > LSU processome > 60S ribosomal subunit cytoplasmic maturation > maturation factor (OLI2) (2); Protein biosynthesis > ribosome biogenesis > large ribosomal subunit (LSU) > LSU processome > 60S ribosomal subunit cytoplasmic maturation > maturation factor (GDP1) (2); Protein biosynthesis > ribosome biogenesis > large ribosomal subunit (LSU) > LSU processome > 60S ribosomal subunit cytoplasmic maturation > ribosome assembly factor (eIF6) (2)

Protein biosynthesis > ribosome biogenesis > large ribosomal subunit (LSU) > LSU processome > 60S ribosomal subunit cytoplasmic maturation > ribosome assembly GTPase (LSG1) (1):
LOC112280421

Protein biosynthesis > ribosome biogenesis > large ribosomal subunit (LSU) > LSU processome > 60S ribosomal subunit cytoplasmic maturation > maturation factor (REIL) (3):
LOC112278890, Pp3c14_26000, Pp3c17_19500

Protein biosynthesis > ribosome biogenesis > large ribosomal subunit (LSU) > LSU processome > 60S ribosomal subunit cytoplasmic maturation > maturation factor (NSA2) (1):
- LOC112285223 (uncharacterized LOC112285223)

Protein biosynthesis > ribosome biogenesis > large ribosomal subunit (LSU) > LSU processome > 60S ribosomal subunit cytoplasmic maturation > elongation-factor-like regulatory GTPase (Efl1) (1):
- LOC112294433 (uncharacterized LOC112294433)

Protein biosynthesis > ribosome biogenesis > large ribosomal subunit (LSU) > LSU processome > 60S ribosomal subunit cytoplasmic maturation > maturation factor (Sdo1) (1):
- LOC112280817 (uncharacterized LOC112280817)

Protein biosynthesis > ribosome biogenesis > large ribosomal subunit (LSU) > LSU processome > 60S ribosomal subunit cytoplasmic maturation > maturation factor (OLI2) (2):
LOC112290035 Pp3s46_10

Protein biosynthesis > ribosome biogenesis > large ribosomal subunit (LSU) > LSU processome > 60S ribosomal subunit cytoplasmic maturation > maturation factor (GDP1) (2):
- LOC112278754 (G-patch domain-containing protein 1)
- LOC112284765 (G-patch domain-containing protein 1)

Protein biosynthesis > ribosome biogenesis > large ribosomal subunit (LSU) > LSU processome > 60S ribosomal subunit cytoplasmic maturation > ribosome assembly factor (eIF6) (2):
LOC112275605, LOC112276605
